Organism: Sorghum bicolor
Source: MapMan bin assignment (PLAZA 5.0)

Calcium cation-transporting (3):
LOC8060530, LOC8067356, LOC8084900

Calcium cation-transporting (13):
- LOC8066995 (calcium-transporting ATPase 2, plasma membrane-type)
- LOC8070361 (probable calcium-transporting ATPase 9, plasma membrane-type)
- LOC8063993 (calcium-transporting ATPase 5, plasma membrane-type)
- LOC8081867 (calcium-transporting ATPase 10, plasma membrane-type)
- LOC110429675 (calcium-transporting ATPase 10, plasma membrane-type)
- LOC8062294 (calcium-transporting ATPase 1, plasma membrane-type)
- LOC8064910 (calcium-transporting ATPase 7, plasma membrane-type)
- LOC8064184 (probable calcium-transporting ATPase 6, plasma membrane-type)
- LOC8076135 (calcium-transporting ATPase 5, plasma membrane-type)
- LOC8055893 (calcium-transporting ATPase 5, plasma membrane-type)
- LOC8085626 (probable calcium-transporting ATPase 9, plasma membrane-type)
- LOC8062510 (calcium-transporting ATPase 3, plasma membrane-type)
- LOC8072298 (calcium-transporting ATPase 5, plasma membrane-type)

MapMan bin: Solute transport > primary active transport > P-type ATPase superfamily > P2 family
Identifier: 24.1.2.2
Parent bin: Solute transport > primary active transport > P-type ATPase superfamily
Child terms with annotated genes: Solute transport > primary active transport > P-type ATPase superfamily > P2 family > P2A-type calcium cation-transporting ATPase (ECA) (3); Solute transport > primary active transport > P-type ATPase superfamily > P2 family > P2B-type calcium cation-transporting ATPase (ACA) (13)
